AGORA2 Lactobacillus ruminis ERR2221355: Tyrosine metabolism
Organism: Lactobacillus ruminis ERR2221355
3 reactions and 7 genes.
Reactions are grouped by the subsystem they have in other AGORA2 strains.

- Nicotinamide adenine dinucleotide + Prephenate => 3-(4-hydroxyphenyl)pyruvate + Carbon dioxide + Nicotinamide adenine dinucleotide - reduced in the cytoplasm. prephenate dehydrogenase (EC 1.3.1.12), encoded by ERR2221355.contigs.RAST.CDS.1493.
- 2-Oxoglutarate + L-tyrosine <=> 3-(4-hydroxyphenyl)pyruvate + L-glutamate in the cytoplasm. Tyrosine Transaminase (EC 2.6.1.1, 2.6.1.5, 2.6.1.57, 2.6.1.9), encoded by ERR2221355.contigs.RAST.CDS.1845 or ERR2221355.contigs.RAST.CDS.2144 or ERR2221355.contigs.RAST.CDS.608 or ERR2221355.contigs.RAST.CDS.2116 or (ERR2221355.contigs.RAST.CDS.1714 and (ERR2221355.contigs.RAST.CDS.2219 or ERR2221355.contigs.RAST.CDS.1714)).
- Nicotinamide adenine dinucleotide phosphate + Prephenate => 3-(4-hydroxyphenyl)pyruvate + Carbon dioxide + Nicotinamide adenine dinucleotide phosphate - reduced in the cytoplasm. PrephenateNADP+ oxidoreductase(decarboxylating) (EC 1.3.1.13), encoded by ERR2221355.contigs.RAST.CDS.1493.